Organism: Sporosarcina luteola. Proteins placed by automatic annotation (unreviewed entries).

Sub-pathway: iminoaspartate from L-aspartate (dehydrogenase route)
Step 1 of 1: aspartate dehydrogenase (EC 1.4.1.21). Genes: nadX (SLU01_22600, A0A511Z924)
  L-aspartate + NADP(+) + H2O = oxaloacetate + NH4(+) + NADPH + H(+) [RHEA:11784]
  L-aspartate + NAD(+) + H2O = oxaloacetate + NH4(+) + NADH + H(+) [RHEA:11788]

Sub-pathway: nicotinate D-ribonucleotide from nicotinate
Step 1 of 1: nicotinate phosphoribosyltransferase (EC 6.3.4.21). Genes: pncB (SLU01_21740, A0A511Z8U2)
  5-phospho-alpha-D-ribose 1-diphosphate + nicotinate + ATP + H2O = nicotinate beta-D-ribonucleotide + ADP + phosphate + diphosphate [RHEA:36163]

Sub-pathway: deamido-NAD(+) from nicotinate D-ribonucleotide
Step 1 of 1: nicotinate-nucleotide adenylyltransferase (EC 2.7.7.18). Genes: nadD (SLU01_29690, A0A511ZB33)
  nicotinate beta-D-ribonucleotide + ATP + H(+) = deamido-NAD(+) + diphosphate [RHEA:22860]

Sub-pathway: NAD(+) from deamido-NAD(+) (ammonia route)
Step 1 of 1: NAD(+) synthase (EC 6.3.1.5). Genes: nadE (SLU01_21750, A0A511Z8W6)
  deamido-NAD(+) + NH4(+) + ATP = AMP + diphosphate + NAD(+) + H(+) [RHEA:21188]

Sub-pathway: quinolinate from L-kynurenine
Step 2 of 3: kynureninase (EC 3.7.1.3). Genes: kynU (SLU01_24540, A0A511Z9M4)
  3-hydroxy-L-kynurenine + H2O = 3-hydroxyanthranilate + L-alanine + H(+) [RHEA:25143]
  L-kynurenine + H2O = anthranilate + L-alanine + H(+) [RHEA:16813]

Not placed at a step:
Other members. Genes: SLU01_11950 (A0A511Z603)

Pathway: NAD(+) biosynthesis (cofactor biosynthesis) in Sporosarcina luteola.
